Organism: Pandoraea pneumonica. Proteins placed by automatic annotation (unreviewed entries).

Sub-pathway: L-cysteine from L-serine
Step 2 of 2: cysteine synthase (EC 2.5.1.47). Genes: cysM (PPN31114_04776, A0A5E4YU78)
  O-acetyl-L-serine + hydrogen sulfide = L-cysteine + acetate [RHEA:14829]

Pathway: L-cysteine biosynthesis (amino-acid biosynthesis) in Pandoraea pneumonica.
